L-arginine degradation via ADI pathway in Paenibacillus larvae subsp. larvae DSM 25430

Class: Amino-acid degradation. Proteins placed by automatic annotation (unreviewed entries).

Sub-pathway: carbamoyl phosphate from L-arginine
Step 1 of 2: arginine deiminase (EC 3.5.3.6). Genes: arcA (ERIC2_c14830, V9W5W2)
  L-arginine + H2O = L-citrulline + NH4(+) [RHEA:19597]
